Organism: Eucalyptus grandis
Source: MapMan bin assignment (PLAZA 5.0)

Sensing and signalling (14):
- Eucgr.B03523
- Eucgr.C00791
- LOC104417743 (protein LAZY 1)
- LOC104418393 (E3 ubiquitin-protein ligase WAVH1)
- LOC104418440 (protein SHORT-ROOT)
- LOC104419127 (protein LAZY 1)
- LOC104422973 (protein DEEPER ROOTING 1)
- LOC104425152 (protein SCARECROW)
- LOC104433265 (chaperone protein dnaJ 15)
- LOC104433565 (chaperone protein dnaJ 16)
- LOC104448054 (E3 ubiquitin-protein ligase WAV3)
- LOC104449205 (E3 ubiquitin-protein ligase WAV3)
- LOC104449612 (PH, RCC1 and FYVE domains-containing protein 1)
- LOC104453779 (chaperone protein dnaJ 15)

MapMan bin: External stimuli response > gravity
Identifier: 26.3
Parent bin: External stimuli response
Child terms with annotated genes: External stimuli response > gravity > sensing and signalling (14)
